L-lysine biosynthesis via DAP pathway in Flagellimonas zhangzhouensis

Class: Amino-acid biosynthesis. Proteins placed by automatic annotation (unreviewed entries).

Sub-pathway: (S)-tetrahydrodipicolinate from L-aspartate
Step 1 of 4: aspartate kinase (EC 2.7.2.4). Genes: SAMN04487892_1415 (A0A1H2U2G6)
  L-aspartate + ATP = 4-phospho-L-aspartate + ADP [RHEA:23776]
Step 1 of 4: aspartate kinase (EC 2.7.2.4); homoserine dehydrogenase (EC 1.1.1.3). Genes: SAMN04487892_2825 (A0A1H2XTY8)
  L-aspartate + ATP = 4-phospho-L-aspartate + ADP [RHEA:23776]
  L-homoserine + NAD(+) = L-aspartate 4-semialdehyde + NADH + H(+) [RHEA:15757]
  L-homoserine + NADP(+) = L-aspartate 4-semialdehyde + NADPH + H(+) [RHEA:15761]
Step 1 of 4: aspartate kinase (EC 2.7.2.4); homoserine dehydrogenase (EC 1.1.1.3). Genes: SAMN04487892_2619 (A0A1H2X6Q5)
  L-aspartate + ATP = 4-phospho-L-aspartate + ADP [RHEA:23776]
  L-homoserine + NADP(+) = L-aspartate 4-semialdehyde + NADPH + H(+) [RHEA:15761]
  L-homoserine + NAD(+) = L-aspartate 4-semialdehyde + NADH + H(+) [RHEA:15757]
Step 2 of 4: aspartate-semialdehyde dehydrogenase (EC 1.2.1.11). Genes: asd (SAMN04487892_1819, A0A1H2UZD4)
  L-aspartate 4-semialdehyde + phosphate + NADP(+) = 4-phospho-L-aspartate + NADPH + H(+) [RHEA:24284]
Step 3 of 4: 4-hydroxy-tetrahydrodipicolinate synthase (EC 4.3.3.7). Genes: dapA (SAMN04487892_0868, A0A1H2S029)
  L-aspartate 4-semialdehyde + pyruvate = (2S,4S)-4-hydroxy-2,3,4,5-tetrahydrodipicolinate + H2O + H(+) [RHEA:34171]
Step 4 of 4: 4-hydroxy-tetrahydrodipicolinate reductase (EC 1.17.1.8). Genes: dapB (SAMN04487892_0497, A0A1H2R654)
  (S)-2,3,4,5-tetrahydrodipicolinate + NADP(+) + H2O = (2S,4S)-4-hydroxy-2,3,4,5-tetrahydrodipicolinate + NADPH + H(+) [RHEA:35331]
  (S)-2,3,4,5-tetrahydrodipicolinate + NAD(+) + H2O = (2S,4S)-4-hydroxy-2,3,4,5-tetrahydrodipicolinate + NADH + H(+) [RHEA:35323]

Sub-pathway: DL-2,6-diaminopimelate from LL-2,6-diaminopimelate
Step 1 of 1: diaminopimelate epimerase (EC 5.1.1.7). Genes: dapF (SAMN04487892_0846, A0A1H2RYJ8)
  (2S,6S)-2,6-diaminopimelate = meso-2,6-diaminopimelate [RHEA:15393]

Sub-pathway: L-lysine from DL-2,6-diaminopimelate
Step 1 of 1: diaminopimelate decarboxylase (EC 4.1.1.20). Genes: lysA (SAMN04487892_0394, A0A1H2QWN0)
  meso-2,6-diaminopimelate + H(+) = L-lysine + CO2 [RHEA:15101]
